Protein biosynthesis > translation elongation > eEF1 aminoacyl-tRNA binding factor activity > aminoacyl-tRNA binding factor (eEF1A)
Petunia axillaris, MapMan bin assignment (PLAZA 5.0)

Identifier: 17.5.1.1
Parent bin: Protein biosynthesis > translation elongation > eEF1 aminoacyl-tRNA binding factor activity

Genes assigned to this bin (4):
Peaxi162Scf00351g00321, Peaxi162Scf00351g00412, Peaxi162Scf00389g00935, Peaxi162Scf00389g00936
